Organism: Prosthecomicrobium pneumaticum. Proteins placed by automatic annotation (unreviewed entries).

Other members. Genes: efp (GGQ63_003877, A0A7W9FQ69)

Pathway: polypeptide chain elongation (protein biosynthesis) in Prosthecomicrobium pneumaticum.
